Organism: Vigna unguiculata

Inferred computationally, by protein orthology, from the curated rice pathway; names of forms and residue numbers follow that pathway's proteins.

Steps (the source gives no order; links and order are inferred where one step's product is used by another):

Step 1: Sedoheptulose-bisphosphatase
Reaction: H2O + D-sedoheptulose-1,7-bisphosphate → Pi + D-sedoheptulose-7-phosphate
Compartment: plastid stroma
Catalysed by: Vigun01g224100.v1.2, sedoheptulose-bisphosphatase activity (EC 3.1.3.37)
Where:
  D-sedoheptulose-1,7-bisphosphate = sedoheptulose 1,7-bisphosphate(4-)
  D-sedoheptulose-7-phosphate = sedoheptulose 7-phosphate(2-)
Next: step 2

Step 2: Transketolase
Reaction: D-glyceraldehyde-3-phosphate + D-sedoheptulose-7-phosphate → D-ribose-5-phosphate + D-xylulose-5-phosphate
Compartment: plastid stroma
Catalysed by: Homologues of transketolase (LOC_OS06G04270.1), transketolase activity (EC 2.2.1.1)
Where:
  D-glyceraldehyde-3-phosphate = glyceraldehyde 3-phosphate
  D-ribose-5-phosphate = aldehydo-D-ribose 5-phosphate
  Homologues of transketolase (LOC_OS06G04270.1) = any of Vigun02g043200.v1.2, Vigun07g291200.v1.2
Next: step 12, step 3

Step 3: Ribose 5-phosphate epimerase
Reaction: D-ribose-5-phosphate → D-ribulose-5-phosphate
Compartment: plastid stroma
Catalysed by: Ribose-5-phosphate isomerase, ribose-5-phosphate isomerase activity (EC 5.3.1.6)
Where:
  Ribose-5-phosphate isomerase = any of Vigun06g134000.v1.2, Vigun06g111500.v1.2, Homologues of ribose-5-phosphate isomerase A (LOC_OS04G24140.1)
  Homologues of ribose-5-phosphate isomerase A (LOC_OS04G24140.1) = any of Vigun07g261100.v1.2, Vigun03g102800.v1.2
Next: step 4

Step 4: Phosphoribulokinase
Reaction: D-ribulose-5-phosphate + ATP → D-ribulose-1,5-bisphosphate + ADP
Compartment: plastid stroma
Catalysed by: Vigun02g098200.v1.2, phosphoribulokinase activity (EC 2.7.1.19)
Where:
  D-ribulose-1,5-bisphosphate = D-ribose 1,5-bisphosphate
Next: step 5

Step 5: Ribulose-bisphosphate carboxylase
Reaction: D-ribulose-1,5-bisphosphate + CO2 + H2O → 3PG + H+
Compartment: plastid stroma
Catalysed by: Homologues of ribulose bisphosphate carboxylase small chain (LOC_OS12G17600.1), ribulose-bisphosphate carboxylase activity (EC 4.1.1.39)
Where:
  3PG = 3-phosphonato-D-glycerate(3-)
  Homologues of ribulose bisphosphate carboxylase small chain (LOC_OS12G17600.1) = any of Vigun04g096900.v1.2, Vigun04g097100.v1.2, Vigun04g097000.v1.2
Next: step 6

Step 6: 1,3-bisphospho-D-glycerate + ADP <=> 3-phosphoglycerate + ATP
Reaction: 3PG + ATP → ADP + 1,3-Bisphospho-D-glycerate
Compartment: plastid stroma
Catalysed by: phosphoglycerate kinase, phosphoglycerate kinase activity (EC 2.7.2.3)
Where:
  1,3-Bisphospho-D-glycerate = 3-phosphonato-D-glyceroyl phosphate(4-)
  phosphoglycerate kinase = any of Vigun01g053500.v1.2, Vigun01g053400.v1.2
Follows, from another pathway: D-glyceraldehyde 3-phosphate + NAD+ + orthophosphate <=> 1,3-bisphospho-D-glycerate + NADH + H+ [cytosol]
Next: step 7

Step 7: Glyceraldehyde-3-phosphate dehydrogenase (NAD(P)) (phosphorylating)
Reaction: 1,3-Bisphospho-D-glycerate + NAD(P)H → D-glyceraldehyde-3-phosphate + NAD(P)+ + Pi
Compartment: plastid stroma
Catalysed by: Vigun01g082900.v1.2, glyceraldehyde-3-phosphate dehydrogenase (phosphorylating, [NAD(P)+] ) activity (EC 1.2.1.59)
Where:
  NAD(P)H = any of NADH, NADPH
  NAD(P)+ = any of NAD+, NADP+
Follows, from another pathway: 1,3-bisphospho-D-glycerate + ADP <=> 3-phosphoglycerate + ATP [cytosol]
Next: step 2, step 8, step 9, step 11

Step 8: D-glyceraldehyde 3-phosphate <=> dihydroxyacetone phosphate
Reaction: D-glyceraldehyde-3-phosphate → DHAP
Compartment: plastid stroma
Catalysed by: Triosephosphate isomerase, triose-phosphate isomerase activity (EC 5.3.1.1)
Where:
  DHAP = glycerone phosphate(2-)
  Triosephosphate isomerase = any of Vigun01g163900.v1.2, Vigun05g258400.v1.2
Follows, from another pathway: Fructose 1,6-bisphosphate <=> dihydroxyacetone phosphate + glyceraldehyde 3-phosphate [cytosol]
Next: step 9

Step 9: Fructose 1,6-bisphosphate <=> dihydroxyacetone phosphate + glyceraldehyde 3-phosphate
Reaction: DHAP + D-glyceraldehyde-3-phosphate → D-Fructose 1,6-bisphosphate
Compartment: plastid stroma
Catalysed by: fructose-bisphospate aldolase, fructose-bisphosphate aldolase activity (EC 4.1.2.13)
Where:
  D-Fructose 1,6-bisphosphate = beta-D-fructofuranose 1,6-bisphosphate(4-)
  fructose-bisphospate aldolase = any of Vigun07g263800.v1.2, Vigun08g213100.v1.2, Homologues of fructose-bisphospate aldolase (LOC_OS01G67860.1)
  Homologues of fructose-bisphospate aldolase (LOC_OS01G67860.1) = any of Vigun07g067400.v1.2, Vigun07g067300.v1.2, Vigun01g170300.v1.2, Vigun08g116100.v1.2
Follows, from another pathway: D-glyceraldehyde 3-phosphate + NAD+ + orthophosphate <=> 1,3-bisphospho-D-glycerate + NADH + H+ [cytosol]
Next: step 10

Step 10: Fructose-bisphosphatase
Reaction: D-Fructose 1,6-bisphosphate + H2O → Fru(6)P + Pi
Compartment: plastid stroma
Catalysed by: fructose-1,6-bisphosphatase, fructose 1,6-bisphosphate 1-phosphatase activity (EC 3.1.3.11)
Where:
  Fru(6)P = D-fructofuranose 6-phosphate(2-)
  fructose-1,6-bisphosphatase = any of Vigun05g109600.v1.2, Vigun03g124900.v1.2
Follows, from another pathway: Fructose 1,6-bisphosphate <=> dihydroxyacetone phosphate + glyceraldehyde 3-phosphate [cytosol]
Next: step 11

Step 11: Transketolase
Reaction: Fru(6)P + D-glyceraldehyde-3-phosphate → D-xylulose-5-phosphate + D-erythrose-4-phosphate
Compartment: plastid stroma
Catalysed by: Homologues of transketolase (LOC_OS06G04270.1), transketolase activity (EC 2.2.1.1)
Next: step 12

Step 12: ribulose phosphate 3-epimerase
Reaction: D-xylulose-5-phosphate → D-ribulose-5-phosphate
Compartment: plastid stroma
Catalysed by: ribulose-phosphate 3-epimerase, D-ribulose-phosphate 3-epimerase activity (EC 5.1.3.1)
Where:
  ribulose-phosphate 3-epimerase = any of Vigun01g067200.v1.2, Vigun03g337400.v1.2
Next: step 4

Genes (26): Vigun01g053400.v1.2, Vigun01g053500.v1.2, Vigun01g067200.v1.2, Vigun01g082900.v1.2, Vigun01g163900.v1.2, Vigun01g170300.v1.2, Vigun01g224100.v1.2, Vigun02g043200.v1.2, Vigun02g098200.v1.2, Vigun03g102800.v1.2, Vigun03g124900.v1.2, Vigun03g337400.v1.2, Vigun04g096900.v1.2, Vigun04g097000.v1.2, Vigun04g097100.v1.2, Vigun05g109600.v1.2, Vigun05g258400.v1.2, Vigun06g111500.v1.2, Vigun06g134000.v1.2, Vigun07g067300.v1.2, Vigun07g067400.v1.2, Vigun07g261100.v1.2, Vigun07g263800.v1.2, Vigun07g291200.v1.2, Vigun08g116100.v1.2, Vigun08g213100.v1.2

Name of the pathway: Calvin cycle
Plant Reactome R-VUN-1119519; GO: reductive pentose-phosphate cycle (GO:0019253)

Parent pathway: Carbohydrate metabolism